# Arginine biosynthesis - Fluviibacter phosphoraccumulans
KEGG pathway fpho00220
Organism: Fluviibacter phosphoraccumulans (Prokaryotes > Bacteria > Betaproteobacteria > Fluviibacter)
Genes are placed on KEGG's reference pathway by orthology. The organism may not use every step.
Class: Metabolism > Amino acid metabolism

[Ornithine biosynthesis, glutamate => ornithine (module M00028, complete in this genome)]
Step 1: L-Glutamate => N-Acetyl-L-glutamate. Acetyl-CoA + L-Glutamate <=> CoA + N-Acetyl-L-glutamate (R00259, EC 2.3.1.1). Catalysed by glutamate N-acetyltransferase / amino-acid N-acetyltransferase: argJ (SHINM1_017140); amino-acid N-acetyltransferase: argA (SHINM1_015600).
Step 2: N-Acetyl-L-glutamate => N-Acetyl-L-glutamate 5-phosphate. ATP + N-Acetyl-L-glutamate <=> ADP + N-Acetyl-L-glutamate 5-phosphate (R02649, EC 2.7.2.8). Catalysed by acetylglutamate kinase: argB (SHINM1_001600).
Step 3: N-Acetyl-L-glutamate 5-phosphate => N-Acetyl-L-glutamate 5-semialdehyde. N-Acetyl-L-glutamate 5-semialdehyde + Orthophosphate + NADP+ <=> N-Acetyl-L-glutamate 5-phosphate + NADPH + H+ (R03443, EC 1.2.1.38). Catalysed by N-acetyl-gamma-glutamyl-phosphate reductase: argC (SHINM1_017570).
Step 4: N-Acetyl-L-glutamate 5-semialdehyde => N-Acetylornithine. N-Acetylornithine + 2-Oxoglutarate <=> N-Acetyl-L-glutamate 5-semialdehyde + L-Glutamate (R02283, EC 2.6.1.11). Catalysed by acetylornithine/N-succinyldiaminopimelate aminotransferase: argD1 (SHINM1_011820).
Step 5: N-Acetylornithine <=> L-Ornithine. N-Acetylornithine + L-Glutamate <=> L-Ornithine + N-Acetyl-L-glutamate (R02282, EC 2.3.1.35). Catalysed by glutamate N-acetyltransferase / amino-acid N-acetyltransferase: argJ.

[Arginine biosynthesis, ornithine => arginine (module M00844, complete in this genome)]
Step 1: Carbamoyl phosphate + L-Ornithine => L-Citrulline. Carbamoyl phosphate + L-Ornithine <=> Orthophosphate + L-Citrulline (R01398, EC 2.1.3.3). Catalysed by ornithine carbamoyltransferase: argF (SHINM1_011810).
Step 2: L-Citrulline + L-Aspartate => N-(L-Arginino)succinate. ATP + L-Citrulline + L-Aspartate <=> AMP + Diphosphate + N-(L-Arginino)succinate (R01954, EC 6.3.4.5). Catalysed by argininosuccinate synthase: argG (SHINM1_011800).
Step 3: N-(L-Arginino)succinate => L-Arginine + Fumarate. N-(L-Arginino)succinate <=> Fumarate + L-Arginine (R01086, EC 4.3.2.1). Catalysed by argininosuccinate lyase: argH (SHINM1_015320).

[Further reactions]
- L-Glutamine => Carbamoyl phosphate. 2 ATP + L-Glutamine + HCO3- + H2O <=> 2 ADP + Orthophosphate + L-Glutamate + Carbamoyl phosphate (R00575, EC 6.3.5.5). Catalysed by carbamoyl-phosphate synthase large subunit: carB (SHINM1_004670), SHINM1_017960; carbamoyl-phosphate synthase small subunit: carA (SHINM1_004660).
- L-Glutamate <=> Ammonia. L-Glutamate + NADP+ + H2O <=> 2-Oxoglutarate + Ammonia + NADPH + H+ (R00248, EC 1.4.1.4). Catalysed by glutamate dehydrogenase (NADP+): gdhA (SHINM1_006660).
- L-Glutamine => Ammonia. L-Glutamine + H2O <=> L-Glutamate + Ammonia (R00256, EC 6.3.5.5). Catalysed by carbamoyl-phosphate synthase large subunit: carB, SHINM1_017960; carbamoyl-phosphate synthase small subunit: carA.
- 2-Oxoglutarate => L-Glutamate. L-Alanine + 2-Oxoglutarate <=> Pyruvate + L-Glutamate (R00258, EC 2.6.1.2). Catalysed by alanine-synthesizing transaminase: SHINM1_003730.

[Compounds on the reference map, across all species]
CO2; Ammonia; L-Glutamate; 2-Oxoglutarate; L-Aspartate; L-Arginine; L-Glutamine; L-Ornithine; Urea; Fumarate; Carbamoyl phosphate; L-Citrulline; N-Acetylornithine; N-Acetyl-L-glutamate; Urea-1-carboxylate; N-Acetyl-L-glutamate 5-semialdehyde; N-(L-Arginino)succinate; N-Acetyl-L-glutamate 5-phosphate; N-Acetyl-L-citrulline; LysW-L-glutamate; LysW-L-glutamyl 5-phosphate; LysW-L-glutamate 5-semialdehyde; LysW-L-ornithine

[Modules complete in this genome]
- Ornithine biosynthesis, glutamate => ornithine (M00028)
- Arginine biosynthesis, ornithine => arginine (M00844)

[Related pathways]
- Citrate cycle (TCA cycle); Pyrimidine metabolism; Alanine, aspartate and glutamate metabolism; Arginine and proline metabolism; D-Amino acid metabolism; Nitrogen metabolism
